Non-phosphorylated Entner-Doudoroff pathway in Tichowtungia aerotolerans S-5007

Genome GCF_009905215.1 (Other_Bacteria); 3 of 11 orthologous groups present.

- Gdh, Glucose 1-dehydrogenase (COG1063; EC 1.1.1.47): GT409_RS11025 (WP_160629142.1, 423 aa)
  (1) D-glucose + NADP(+) = D-glucono-1,5-lactone + NADPH + H(+). (2) D-glucose + NAD(+) = D-glucono-1,5-lactone + NADH + H(+)
- GntF, Gluconate kinase (COG1070; EC 2.7.1.12): GT409_RS01340 (WP_160626179.1, 485 aa), GT409_RS03335 (WP_160626932.1, 489 aa)
  D-gluconate + ATP = 6-phospho-D-gluconate + ADP + H(+)
- GarK, Glycerate 2-kinase (COG1929; EC 2.7.1.165): GT409_RS04865 (WP_160627479.1, 364 aa)
  (R)-glycerate + ATP = (2R)-2-phosphoglycerate + ADP + H(+)
Not found in this genome: Gld (COG2303), Gnl (COG3386), GntK (COG3265), Gad (COG4948), CutA (COG1529), CutB (COG1319), CutC (COG2080), GckA (COG2379)
